Organism: Gloeophyllum trabeum ATCC 11539. Proteins placed by automatic annotation (unreviewed entries).

Sub-pathway: isopentenyl diphosphate from (R)-mevalonate
Step 1 of 3: mevalonate kinase (EC 2.7.1.36). Genes: GLOTRDRAFT_117473 (S7PZ46)
  (R)-mevalonate + ATP = (R)-5-phosphomevalonate + ADP + H(+) [RHEA:17065]
Step 2 of 3: phosphomevalonate kinase (EC 2.7.4.2). Genes: GLOTRDRAFT_115435 (S7QDT8)
  (R)-5-phosphomevalonate + ATP = (R)-5-diphosphomevalonate + ADP [RHEA:16341]
Step 3 of 3: diphosphomevalonate decarboxylase (EC 4.1.1.33). Genes: GLOTRDRAFT_127445 (S7QE36)
  (R)-5-diphosphomevalonate + ATP = isopentenyl diphosphate + ADP + CO2 + phosphate [RHEA:23732]

Pathway: isopentenyl diphosphate biosynthesis via mevalonate pathway (isoprenoid biosynthesis) in Gloeophyllum trabeum ATCC 11539.
